# Sphingopyxis terrae subsp. terrae NBRC 15098 203-1

Carbohydrate-active enzymes of this genome, by CAZy family (locus or protein name [GenBank protein]).
Taxonomy ID: 1219058
Lineage: cellular organisms; Bacteria; Pseudomonadati; Pseudomonadota; Alphaproteobacteria; Sphingomonadales; Sphingopyxidaceae; Sphingopyxis; Sphingopyxis terrae; Sphingopyxis terrae subsp. terrae
Glycoside Hydrolases (GH) in 21 proteins; GlycosylTransferases (GT) in 30 proteins; Polysaccharide Lyases (PL) in 3 proteins; Carbohydrate Esterases (CE) in 1 proteins; Carbohydrate-Binding Modules (CBM) in 2 proteins

GH1 (1): AOA14_03565 [AMU93684.1]
GH3 (1): AOA14_17770 [AMU96452.1]
GH13 (2): AOA14_04305 [AMU93824.1]; AOA14_04310 [AMU93825.1]
GH23 (5): AOA14_16790 [AMU96260.1]; AOA14_00060 [AMU93004.1]; AOA14_08765 [AMU94690.1]; AOA14_09565 [AMU94849.1]; AOA14_18095 [AMU96516.1]
GH25 (1): AOA14_13990 [AMU95721.1]
GH43+CBM91 (1): AOA14_10815 [AMU95096.1]
GH65 (1): AOA14_10955 [AMU95124.1]
GH74 (1): AOA14_16345 [AMU96175.1]
GH97 (1): AOA14_04300 [AMU93823.1]
GH102 (1): AOA14_09260 [AMU94788.1]
GH103 (1): AOA14_15545 [AMU96022.1]
GH130 (3): AOA14_16200 [AMU96148.1]; AOA14_16170 [AMU96142.1]; AOA14_04515 [AMU93865.1]
GH171 (1): AOA14_00295 [AMU93050.1]
GHnc (1): AOA14_01105 [AMU93199.1]
GT2 (6): AOA14_10175 [AMU94970.1]; AOA14_06030 [AMU94162.1]; AOA14_15045 [AMU95928.1]; AOA14_10180 [AMU94971.1]; AOA14_18550 [AMU96602.1]; AOA14_13540 [AMU95632.1]
GT4 (14): AOA14_00195 [AMU93030.1]; AOA14_13545 (fragment) [AMU95633.1]; AOA14_14295 [AMU95780.1]; AOA14_13565 [AMU95637.1]; AOA14_11995 [AMU95328.1]; AOA14_14040 [AMU95731.1]; AOA14_11855 [AMU95300.1]; AOA14_01430 [AMU93261.1]; AOA14_04520 [AMU93866.1]; AOA14_13555 [AMU95635.1]; AOA14_18285 [AMU96552.1]; AOA14_14280 [AMU95777.1]; AOA14_03545 [AMU93680.1]; AOA14_03375 [AMU93646.1]
GT22 (1): AOA14_10460 [AMU95027.1]
GT28 (1): AOA14_01930 [AMU93359.1]
GT51 (5): AOA14_07150 [AMU94382.1]; AOA14_01445 [AMU93264.1]; AOA14_10355 [AMU95006.1]; AOA14_18160 [AMU96528.1]; AOA14_06070 [AMU94170.1]
GT119 (2): AOA14_16860 [AMU96274.1]; AOA14_01935 [AMU93360.1]
GT121 (1): AOA14_03385 [AMU93648.1]
PL1 (1): AOA14_10805 [AMU95094.1]
PL6 (1): AOA14_11260 [AMU95183.1]
PL17 (1): AOA14_11265 [AMU95184.1]
CE12 (1): AOA14_11280 [AMU95187.1]
CBM50+CBM50 (1): AOA14_12630 [AMU95454.1]